L-histidine degradation into L-glutamate in Sphingobacterium alimentarium

Class: Amino-acid degradation. Proteins placed by automatic annotation (unreviewed entries).

Sub-pathway: N-formimidoyl-L-glutamate from L-histidine
Step 1 of 3: histidine ammonia-lyase (EC 4.3.1.3). Genes: EDC17_101363 (A0A4R3VX05)
  L-histidine = trans-urocanate + NH4(+) [RHEA:21232]
Step 2 of 3: urocanate hydratase (EC 4.2.1.49). Genes: EDC17_101361 (A0A4R3VZ24)
  4-imidazolone-5-propanoate = trans-urocanate + H2O [RHEA:13101]

Sub-pathway: L-glutamate from N-formimidoyl-L-glutamate (hydrolase route)
Step 1 of 1: formimidoylglutamase (EC 3.5.3.8). Genes: hutG (EDC17_101360, A0A4R3VYS7)
  N-formimidoyl-L-glutamate + H2O = formamide + L-glutamate [RHEA:22492]
